Organism: Cucumis sativus L.
Source: MapMan bin assignment (PLAZA 5.0)

Genes assigned to this bin (2):
- CsaV3_2G008030
- CsaV3_1G031310

MapMan bin: Cell wall organisation > Casparian strip formation > regulatory protein (MYB36)
Identifier: 21.10.1
Parent bin: Cell wall organisation > Casparian strip formation
